Glycine biosynthesis in Acetobacter lovaniensis

Class: Amino-acid biosynthesis. Proteins placed by automatic annotation (unreviewed entries).

Sub-pathway: glycine from L-serine
Step 1 of 1: glycine hydroxymethyltransferase (EC 2.1.2.1). Genes: glyA (HNR55_000740, A0A841QD58)
  (6R)-5,10-methylene-5,6,7,8-tetrahydrofolate + glycine + H2O = (6S)-5,6,7,8-tetrahydrofolate + L-serine [RHEA:15481]
